Gut microbiome atlas model msp_0509: Lysine degradation
Organism: Evtepia gabavorus (metagenomic species pangenome msp_0509)
4 reactions.
The model file names no subsystems; reactions are grouped by the subsystem or pathway that their identifiers have in BiGG, VMH, KEGG or MetaCyc, so a group may be only a fragment of its pathway.

1. L-Lysine carboxy-lyase (rxn00322), EC 4.1.1.18
   L-Lysine + H+ => CO2 + Cadaverine  (cytosol)

2. 4-Trimethylammoniobutanal:NAD+ 1-oxidoreductase (rxn02350), EC 1.2.1.3, 1.2.1.47
   H2O + NAD + 4-Trimethylammoniobutanal => NADH + 2 H+ + gamma-butyrobetaine  (cytosol)

3. 5,10-Methylenetetrahydrofolate:glycine hydroxymethyltransferase (rxn02351), EC 2.1.2.1, 4.1.2.-
   Glycine + 4-Trimethylammoniobutanal <=> 3-Hydroxy-N6,N6,N6-trimethyl-L-lysine  (cytosol)

4. N6-Acetyl-L-lysine:2-oxoglutarate aminotransferase (rxn02830), EC 2.6.1.39, 2.6.1.65, 2.6.1.-
   2-Oxoglutarate + N6-Acetyl-L-lysine <=> L-Glutamate + 2-Oxo-6-acetamidocaproate  (cytosol)